Organism: Eucalyptus grandis
Source: MapMan bin assignment (PLAZA 5.0)

Genes assigned to this bin (1):
- LOC104449132 (mitochondrial import inner membrane translocase subunit TIM50)

MapMan bin: Protein translocation > mitochondrion > inner mitochondrion membrane TIM translocation system > phosphatase component Tim50
Identifier: 23.2.3.7
Parent bin: Protein translocation > mitochondrion > inner mitochondrion membrane TIM translocation system
